# Base excision repair - Fontisubflavum oceani
KEGG pathway rhoc03410
Organism: Fontisubflavum oceani (Prokaryotes > Bacteria > Alphaproteobacteria > Fontisubflavum)
Projected from a reference pathway through KEGG orthologs, so not all of it need apply to this organism.
Class: Genetic Information Processing > Replication and repair

Genes:
- nth (QTA57_11805): endonuclease III [K10773; EC 3.2.2.-, 4.2.99.18]
- mutY (QTA57_04295): A/G-specific adenine glycosylase [K03575; EC 3.2.2.31]
- QTA57_06790: DNA-3-methyladenine glycosylase I [K01246; EC 3.2.2.20]
- QTA57_04155: exodeoxyribonuclease III [K01142; EC 3.1.11.2]
- xth (QTA57_16085): exodeoxyribonuclease III [K01142; EC 3.1.11.2]
- QTA57_15295: sugar phosphate isomerase/epimerase family protein [K01151; EC 3.1.21.2]
- polA (QTA57_11855): DNA polymerase I [K02335; EC 2.7.7.7]
- recJ (QTA57_10225): single-stranded-DNA-specific exonuclease RecJ [K07462; EC 3.1.-.-]
